Organism: Bilifractor porci. Proteins placed by automatic annotation (unreviewed entries).

Sub-pathway: isopentenyl diphosphate from 1-deoxy-D-xylulose 5-phosphate
Step 1 of 6: 1-deoxy-D-xylulose-5-phosphate reductoisomerase (EC 1.1.1.267). Genes: dxr (FYJ60_01065, A0A7X2P656)
  2-C-methyl-D-erythritol 4-phosphate + NADP(+) = 1-deoxy-D-xylulose 5-phosphate + NADPH + H(+) [RHEA:13717]
Step 2 of 6: 2-C-methyl-D-erythritol 4-phosphate cytidylyltransferase (EC 2.7.7.60). Genes: ispD (FYJ60_12150, A0A7X2TP72)
  2-C-methyl-D-erythritol 4-phosphate + CTP + H(+) = 4-CDP-2-C-methyl-D-erythritol + diphosphate [RHEA:13429]
Step 3 of 6: 4-(cytidine 5'-diphospho)-2-C-methyl-D-erythritol kinase (EC 2.7.1.148). Genes: ispE (FYJ60_06750, A0A7X2P8G6)
  4-CDP-2-C-methyl-D-erythritol + ATP = 4-CDP-2-C-methyl-D-erythritol 2-phosphate + ADP + H(+) [RHEA:18437]
Step 4 of 6: 2-C-methyl-D-erythritol 2,4-cyclodiphosphate synthase (EC 4.6.1.12). Genes: ispF (FYJ60_08955, A0A7X2P8Z9)
  4-CDP-2-C-methyl-D-erythritol 2-phosphate = 2-C-methyl-D-erythritol 2,4-cyclic diphosphate + CMP [RHEA:23864]
Step 5 of 6: (E)-4-hydroxy-3-methylbut-2-enyl-diphosphate synthase (flavodoxin) (EC 1.17.7.3). Genes: ispG (FYJ60_07580, A0A7X2P8H0)
  (2E)-4-hydroxy-3-methylbut-2-enyl diphosphate + oxidized [flavodoxin] + H2O + 2 H(+) = 2-C-methyl-D-erythritol 2,4-cyclic diphosphate + reduced [flavodoxin] [RHEA:43604]
Step 6 of 6: 4-hydroxy-3-methylbut-2-enyl diphosphate reductase (EC 1.17.7.4). Genes: ispH (FYJ60_01195, A0A7X2P740)
  dimethylallyl diphosphate + 2 oxidized [2Fe-2S]-[ferredoxin] + H2O = (2E)-4-hydroxy-3-methylbut-2-enyl diphosphate + 2 reduced [2Fe-2S]-[ferredoxin] + 2 H(+) [RHEA:24825]
  isopentenyl diphosphate + 2 oxidized [2Fe-2S]-[ferredoxin] + H2O = (2E)-4-hydroxy-3-methylbut-2-enyl diphosphate + 2 reduced [2Fe-2S]-[ferredoxin] + 2 H(+) [RHEA:24488]

Pathway: isopentenyl diphosphate biosynthesis via DXP pathway (isoprenoid biosynthesis) in Bilifractor porci.
